Nitrate reduction (assimilation) in Fusarium pseudocircinatum

Class: Nitrogen metabolism. Proteins placed by automatic annotation (unreviewed entries).

Member: nitrite reductase [NAD(P)H] (EC 1.7.1.4); nitrite reductase (NADH) (EC 1.7.1.15). Genes: FPCIR_6652 (A0A8H5LFV7)
  NH4(+) + 3 NAD(+) + 2 H2O = nitrite + 3 NADH + 5 H(+) [RHEA:24628]
  NH4(+) + 3 NADP(+) + 2 H2O = nitrite + 3 NADPH + 5 H(+) [RHEA:24632]
